Organism: Oesophagostomum dentatum. Proteins placed by automatic annotation (unreviewed entries).

Other members. Genes: OESDEN_13846 (A0A0B1SN84)

Pathway: protein sumoylation (protein modification) in Oesophagostomum dentatum.
